A KEGG organism pathway
Organism: Vibrio qinghaiensis (Prokaryotes > Bacteria > other Gammaproteobacteria > Vibrio)
Projected from a reference pathway through KEGG orthologs, so not all of it need apply to this organism.

Interactions and regulation (reference wiring, genes placed by orthology)
  CCZ37_02760 [ompU] activates beta-Lactam antibiotics.
  beta-Lactam antibiotics inhibits CCZ37_11720 [mrcA], mrdA, CCZ37_10535 [ftsI] and the complex of CCZ37_03850 [acrB]/CCZ37_12925 [acrB]/CCZ37_15365 [acrB] + CCZ37_03845 [acrA]/CCZ37_12920 [acrA]/CCZ37_15360 [acrA] + CCZ37_05485 [tolC]/CCZ37_10670 [tolC]/CCZ37_17695 [tolC].
  beta-Lactam antibiotics indirectly activates CCZ37_10100 [ampG] and oppB group (oppB, oppD, CCZ37_04545 [oppA], CCZ37_04555 [oppC], CCZ37_04565 [oppF]).
  oppB group indirectly activates CCZ37_03045 [nagZ].
  CCZ37_10100 [ampG] indirectly activates CCZ37_03045 [nagZ].
  CCZ37_12915 [acrR] represses expression of CCZ37_03845 [acrA]/CCZ37_12920 [acrA]/CCZ37_15360 [acrA] and CCZ37_03850 [acrB]/CCZ37_12925 [acrB]/CCZ37_15365 [acrB].

Genes
  CCZ37_02760: porin [K08720]
  CCZ37_10100: MFS transporter [K08218]
  CCZ37_03045: beta-N-acetylhexosaminidase [K01207; EC 3.2.1.52]
  CCZ37_04545: oligopeptide ABC transporter substrate-binding protein OppA [K15580]
  oppB (CCZ37_04550): oligopeptide ABC transporter permease OppB [K15581]
  CCZ37_04555: peptide ABC transporter permease [K15582]
  oppD (CCZ37_04560): ABC transporter ATP-binding protein [K15583]
  CCZ37_04565: oligopeptide ABC transporter ATP-binding protein OppF [K10823]
  CCZ37_12915: TetR family transcriptional regulator [K18136]
  CCZ37_03845: efflux transporter periplasmic adaptor subunit [K03585]
  CCZ37_12920: MexH family multidrug efflux RND transporter periplasmic adaptor subunit [K03585]
  CCZ37_15360: efflux transporter periplasmic adaptor subunit [K03585]
  CCZ37_03850: multidrug transporter AcrB [K18138]
  CCZ37_12925: transporter [K18138]
  CCZ37_15365: multidrug transporter AcrB [K18138]
  CCZ37_05485: hypothetical protein [K12340]
  CCZ37_10670: outer membrane channel protein TolC [K12340]
  CCZ37_17695: TolC family protein [K12340]
  CCZ37_11720: penicillin-sensitive transpeptidase [K05366; EC 2.4.99.28, 3.4.16.4]
  mrdA (CCZ37_04010): penicillin-binding protein 2 [K05515; EC 3.4.16.4]
  CCZ37_10535: peptidoglycan glycosyltransferase FtsI [K03587; EC 3.4.16.4]

Name of this pathway: beta-Lactam resistance - Vibrio qinghaiensis
KEGG pathway vqi01501
Class: Human Diseases > Drug resistance: antimicrobial
